A KEGG organism pathway
Organism: Actinomadura graeca (Prokaryotes > Bacteria > Actinomycetota > Actinomadura)
Projected from a reference pathway through KEGG orthologs, so not all of it need apply to this organism.
Only part of this genome's gene assignments is listed here.

[Reactions]
* Penicillin => Penicilloic acid. Penicillin + H2O <=> Penicilloic acid (R06363, EC 3.5.2.6). Catalysed by beta-lactamase class A: bla (AGRA3207_002766).

The pathway described above: Penicillin and cephalosporin biosynthesis - Actinomadura graeca
KEGG pathway agra00311
Class: Metabolism > Biosynthesis of other secondary metabolites
